Phospholipid metabolism in Microlunatus sagamiharensis

Class: Lipid metabolism. Proteins placed by automatic annotation (unreviewed entries).

Other members. Genes: SAMN04488544_1066 (A0A1H2LZZ9)
